MapMan bin: Cell wall organisation > cellulose > cellulose-hemicellulose network assembly > regulatory protein (KOBITO)
Species: Amborella trichopoda
Database: MapMan bin assignment (PLAZA 5.0)
Identifier: 21.1.2.3
Parent bin: Cell wall organisation > cellulose > cellulose-hemicellulose network assembly

Genes assigned to this bin (1):
- ATR0057G025
